Siroheme biosynthesis in Paraburkholderia dioscoreae

Class: Porphyrin-containing compound metabolism. Proteins placed by automatic annotation (unreviewed entries).

Other members. Genes: cobA (PDMSB3_2110, A0A5Q4Z225), PDMSB3_0854 (A0A5Q4ZDH1), cobA (PDMSB3_1435, A0A5Q4ZLN5)
